Organism: Zea mays M162W
Source: MaizeGDB_E2P2_M162W E2P2 pathway table (computationally predicted pathway/genome database)

Steps:
1. L-glutamate + H2O + NAD+ => 2-oxoglutarate + ammonium + NADH + H+ (EC 1.4.1.2)
   enzyme: glutamate dehydrogenase, encoded by Zm00033ab063700

Genes (1): Zm00033ab063700

This is the pathway L-glutamate degradation I

Identifier: GLUTAMATE-DEG1-PWY
Synonyms: GDH shunt
Pathway class: L-glutamate Degradation
Evidence in the reference record: computational

Summary (from the reference record of this pathway):
Plants have evolved to capture available carbon and nitrogen and to maintain the balance of the two to meet different needs of cells for carbon and nitrogen compounds. The ammonia assimilation cycle, involving glutamine synthetase and glutamate synthase, and the glutamate dehydrogenase shunt (GDH shunt) play important roles in the maintenance of carbon and nitrogen balance. The former stores extra nitrogen in the form of glutamate, the latter returns carbons in the amino acid back to carbon metabolism. Under severe carbon shortage conditions, glutamate is converted to 2-oxoglutarate via the GDH shunt. 2-oxoglutarate then enters the TCA cycle and carbon metabolism. Plants lacking the capability of operating the GDH shunt, such as the glutamate dehydrogenase null mutants, have inhibited growth, especially under stress when carbon metabolism is in intense demand[PMID 8643469]. The GDH shunt is also thought to provide a means in maintaining the internal glutamate concentration which was shown remarkably constant in Arabidopsis leaves. The only enzyme involved in the GDH shunt, glutamate dehydrogenase, is NADH-dependent and is located in the mitochondria.
